Glycolysis in Trichophyton verrucosum HKI 0517

Class: Carbohydrate degradation. Proteins placed by automatic annotation (unreviewed entries).

Sub-pathway: D-glyceraldehyde 3-phosphate and glycerone phosphate from D-glucose
Step 1 of 4: hexokinase (EC 2.7.1.1). Genes: TRV_01433 (D4D2X7)
  a D-hexose + ATP = a D-hexose 6-phosphate + ADP + H(+) [RHEA:22740]
  D-fructose + ATP = D-fructose 6-phosphate + ADP + H(+) [RHEA:16125]
Step 2 of 4: glucose-6-phosphate isomerase (EC 5.3.1.9). Genes: pgi (TRV_03592, D4D904)
  alpha-D-glucose 6-phosphate = beta-D-fructose 6-phosphate [RHEA:11816]
Step 3 of 4: 6-phosphofructokinase (EC 2.7.1.11). Genes: TRV_06349 (D4DGP4)
  beta-D-fructose 6-phosphate + ATP = beta-D-fructose 1,6-bisphosphate + ADP + H(+) [RHEA:16109]
Step 4 of 4: fructose-bisphosphate aldolase (EC 4.1.2.13). Genes: TRV_02153 (D4D4Y5), TRV_07644 (D4DKC2)
  beta-D-fructose 1,6-bisphosphate = D-glyceraldehyde 3-phosphate + dihydroxyacetone phosphate [RHEA:14729]

Sub-pathway: D-glyceraldehyde 3-phosphate from glycerone phosphate
Step 1 of 1: triose-phosphate isomerase (EC 5.3.1.1). Genes: TRV_02973 (D4D792), TRV_07880 (D4DL06)
  D-glyceraldehyde 3-phosphate = dihydroxyacetone phosphate [RHEA:18585]

Sub-pathway: pyruvate from D-glyceraldehyde 3-phosphate
Step 1 of 5: glyceraldehyde-3-phosphate dehydrogenase (phosphorylating) (EC 1.2.1.12); glyceraldehyde-3-phosphate dehydrogenase (NAD(P)(+)) (phosphorylating) (EC 1.2.1.59). Genes: TRV_07491 (D4DJY3)
  D-glyceraldehyde 3-phosphate + phosphate + NAD(+) = (2R)-3-phospho-glyceroyl phosphate + NADH + H(+) [RHEA:10300]
Step 3 of 5: phosphoglycerate mutase (2,3-diphosphoglycerate-dependent) (EC 5.4.2.11); phosphoglycerate mutase (2,3-diphosphoglycerate-independent) (EC 5.4.2.12). Genes: TRV_03258 (D4D823)
  (2R)-2-phosphoglycerate = (2R)-3-phosphoglycerate [RHEA:15901]
Step 4 of 5: phosphopyruvate hydratase (EC 4.2.1.11). Genes: TRV_02786 (D4D6Q9)
  (2R)-2-phosphoglycerate = phosphoenolpyruvate + H2O [RHEA:10164]
Step 5 of 5: pyruvate kinase (EC 2.7.1.40). Genes: TRV_01665 (D4D3K5)
  pyruvate + ATP = phosphoenolpyruvate + ADP + H(+) [RHEA:18157]

Not placed at a step:
Other members. Genes: TRV_02651 (D4D6C6), TRV_04134 (D4DAI7), TRV_05830 (D4DF84), TRV_07119 (D4DIV8), TRV_07869 (D4DKZ5)
